One subsystem of AGORA2 Clostridium amazonitimonense MGYG HGUT 01477, a genome-scale metabolic model of Clostridium amazonitimonense MGYG HGUT 01477, version 2.01: 59 reactions and 21 genes.

1. CDP-glycerol polyglycerophosphate glycerophosphotransferase
   N-Acetyl-beta-D-mannosaminyl-1,4-N-acetyl-D- glucosaminyldiphosphoundecaprenol + 45 CDPglycerol ⇌ 45 CMP + 45 proton + Prenol-45n teichoic acid  (cytosol)

2. D-alanine-polyphosphoribitol ligase
   45 D-alanine + 45 ATP + Prenol-45n teichoic acid → 45 AMP + 45 Water + 45 Diphosphate + Prenol-45n teichoic acid-alanine substituted  (cytosol)

3. Teichoic acid D-alanine substituted export
   Peptidoglycan polymer (n-1 subunits) + Prenol-45n teichoic acid-alanine substituted ⇌ glycerol teichoic acid (n=45), linked, D-ala substituted + Undecaprenyl phosphate  (cytosol)

4. UDP-N-acetylglucosamine:undecaprenylphosphate N-acetylglucosamine -1-phosphate transferase, EC 2.7.8.33
   UDP-N-acetyl-alpha-D-glucosamine(2-) + Undecaprenyl phosphate → UMP + Undecaprenyl diphospho N-acetyl-glucosamine  (cytosol)
   Genes: TV46_RS05115

5. Minor teichoic acid synthesis (n=30)
   Water + 30 UDP-N-acetyl-D-galactosamine(2-) + 30 UDPglucose ⇌ minor teichoic acid (acetylgalactosamine glucose phosphate, n=30) + 30 UDP + 30 UMP  (cytosol)

6. phospho-N-acetylmuramoyl-pentapeptide-transferase (gamma-glutamate), EC 2.7.8.13
   UDP-N-acetylmuramoyl-L-alanyl-gamma-D-glutamyl-L-lysyl-D-alanyl-D-alanine + Undecaprenyl phosphate → Undecaprenyl-diphospho-N-acetylmuramoyl-L-alanyl-gamma-D-glutamyl-L-lysyl-D-alanyl-D-alanine + UMP  (cytosol)
   Genes: TV46_RS07470

7. UDP-N-acetylglucosamine-N-acetylmuramyl-(pentapeptide)pyrophosphoryl-undecaprenol N-acetylglucosamine transferase, EC 2.4.1.227
   Undecaprenyl-diphospho-N-acetylmuramoyl-L-alanyl-gamma-D-glutamyl-L-lysyl-D-alanyl-D-alanine + UDP-N-acetyl-alpha-D-glucosamine(2-) → proton + Undecaprenyl-diphospho-N-acetylmuramoyl-(N-acetylglucosamine)-L-alanyl-gamma-D-glutamyl-L-lysyl-D-alanyl-D-alanine + UDP  (cytosol)
   Genes: TV46_RS09155

8. phospho-N-acetylmuramoyl-pentapeptide-transferase (meso-2,6-diaminopimelate), EC 2.7.8.13
   Undecaprenyl phosphate + UDP-N-acetylmuramoyl-L-alanyl-D-glutamyl-meso-2,6-diaminopimeloyl-D-alanyl-D-alanine → Undecaprenyl-diphospho-N-acetylmuramoyl-L-alanyl-D-glutamyl-meso-2,6-diaminopimeloyl-D-alanyl-D-alanine + UMP  (cytosol)
   Genes: TV46_RS07470

9. UDP-N-acetylglucosamine-N-acetylmuramyl-(pentapeptide)pyrophosphoryl-undecaprenol N-acetylglucosamine transferase, EC 2.4.1.227
   UDP-N-acetyl-alpha-D-glucosamine(2-) + Undecaprenyl-diphospho-N-acetylmuramoyl-L-alanyl-D-glutamyl-meso-2,6-diaminopimeloyl-D-alanyl-D-alanine → proton + Undecaprenyl-diphospho-N-acetylmuramoyl-(N-acetylglucosamine)-L-ala-D-glu-meso-2,6-diaminopimeloyl-D-ala-D-ala + UDP  (cytosol)
   Genes: TV46_RS09155

10. Peptidoglycan subunit synthesis
   Peptidoglycan polymer (n-1 subunits) + proton + Undecaprenyl-diphospho-N-acetylmuramoyl-(N-acetylglucosamine)-L-ala-D-glu-meso-2,6-diaminopimeloyl-D-ala-D-ala → Peptidoglycan polymer (n subunits) + Carbon dioxide + Undecaprenyl diphosphate  (cytosol)
   Genes: TV46_RS10935 or TV46_RS08470

11. undecaprenyl-diphosphatase, EC 3.6.1.27
   Water + Undecaprenyl diphosphate → proton + hydrogenphosphate + Undecaprenyl phosphate  (cytosol)
   Genes: TV46_RS09970 or TV46_RS05825

12. Teichoic acid glucose substituted export
   Peptidoglycan polymer (n-1 subunits) + Prenol-45n teichoic acid-glucose substituted ⇌ glycerol teichoic acid (n=45), linked, glucose substituted + Undecaprenyl phosphate  (cytosol)

13. Teichoic acid unsubstituted export
   Peptidoglycan polymer (n-1 subunits) + Prenol-45n teichoic acid ⇌ glycerol teichoic acid (n=45), linked, unsubstituted + Undecaprenyl phosphate  (cytosol)

14. Polyglycerol-phosphate alpha-glucosyltransferase
   Prenol-45n teichoic acid + 45 UDPglucose ⇌ 45 proton + Prenol-45n teichoic acid-glucose substituted + 45 UDP  (cytosol)

15. Ethanolamine ammonia-lyase, EC 4.3.1.7
   Ethanolamine → Acetaldehyde + Ammonium  (cytosol)
   Genes: TV46_RS00805 or TV46_RS00810

16. glucosamine-1-phosphate N-acetyltransferase, EC 2.3.1.157
   Acetyl-CoA + D-Glucosamine 1-phosphate → N-Acetyl-D-glucosamine 1-phosphate + Coenzyme A + proton  (cytosol)
   Genes: TV46_RS17070 and TV46_RS17070

17. Hexadecanoyl(palmitoyl)-glycerol-3-phosphate O-acyltransferase
   Glycerol 3-phosphate + fa6coa,Iso-C16:0 CoA Isohexadecanoyl-CoA ⇌ 1-hexadecanoyl-sn-glycerol 3-phosphate + Coenzyme A  (cytosol)
   Genes: TV46_RS07745 and unknown gene

18. isoheptadecanoyl-UDP-glucosyltransferase (monoglucosyl)
   1,2-Diisoheptadecanoyl-sn-glycerol + UDPglucose ⇌ proton + Monoglucosyl-1,2 diisoheptadecanoylglycerol + UDP  (cytosol)
   Genes: TV46_RS05020

19. isoheptadecanoyl-UDP-glucosyltransferase (diglucosyl)
   Monoglucosyl-1,2 diisoheptadecanoylglycerol + UDPglucose ⇌ Diglucosyl-1,2 diisoheptadecanoylglycerol + proton + UDP  (cytosol)
   Genes: TV46_RS05020

20. isoheptadecanoyl-lipoteichoic acid synthesis (n=24), linked, unsubstituted, EC 2.7.8.12
   24 CDPglycerol + Diglucosyl-1,2 diisoheptadecanoylglycerol ⇌ 24 CMP + 24 proton + Isoheptadecanoyllipoteichoic acid (n=24), linked, unsubstituted  (cytosol)

21. Isoheptadecanoyl-lipoteichoic acid synthesis n=24 linked glucose substituted
   Isoheptadecanoyllipoteichoic acid (n=24), linked, unsubstituted + 24 UDPglucose ⇌ 24 proton + Isoheptadecanoyllipoteichoic acid (n=24), linked, glucose substituted + 24 UDP  (cytosol)

22. Isoheptadecanoyl-lipoteichoic acid synthesis n=24 unlinked D-alanine substituted
   24 D-alanine + 24 ATP + Isoheptadecanoyllipoteichoic acid (n=24), linked, unsubstituted → 24 AMP + 24 Water + Isoheptadecanoyllipoteichoic acid (n=24), linked, D-alanine substituted + 24 Diphosphate  (cytosol)

23. isoheptadecanoyl-lipoteichoic acid synthesis (n=24), linked, N-acetylglucosamine substituted, EC 2.7.8.-
   Isoheptadecanoyllipoteichoic acid (n=24), linked, unsubstituted + 24 UDP-N-acetyl-alpha-D-glucosamine(2-) ⇌ 24 proton + Isoheptadecanoyllipoteichoic acid (n=24), linked, N-acetyl-D-glucosamine + 24 UDP  (cytosol)
   Genes: TV46_RS05115

24. isopentadecanoyl-UDP-glucosyltransferase (monoglucosyl)
   1,2-Diisopentadecanoyl-sn-glycerol + UDPglucose ⇌ proton + Monoglucosyl-1,2 diisopentadecanoylglycerol + UDP  (cytosol)
   Genes: TV46_RS05020

25. isopentadecanoyl-UDP-glucosyltransferase (diglucosyl)
   Monoglucosyl-1,2 diisopentadecanoylglycerol + UDPglucose ⇌ Diglucosyl-1,2 diisopentadecanoylglycerol + proton + UDP  (cytosol)
   Genes: TV46_RS05020

26. isotetradecanoyl-UDP-glucosyltransferase (monoglucosyl)
   1,2-Diisotetradecanoyl-sn-glycerol + UDPglucose ⇌ proton + Monoglucosyl-1,2 diisotetradecanoylglycerol + UDP  (cytosol)
   Genes: TV46_RS05020

27. isotetradecanoyl-UDP-glucosyltransferase (diglucosyl)
   Monoglucosyl-1,2 diisotetradecanoylglycerol + UDPglucose ⇌ Diglucosyl-1,2 diisotetradecanoylglycerol + proton + UDP  (cytosol)
   Genes: TV46_RS05020

28. isohexadecanoyl-UDP-glucosyltransferase (monoglucosyl)
   1,2-Diisohexadecanoyl-sn-glycerol + UDPglucose ⇌ proton + Monoglucosyl-1,2 diisohexadecanoylglycerol + UDP  (cytosol)
   Genes: TV46_RS05020

29. isohexadecanoyl-UDP-glucosyltransferase (diglucosyl)
   Monoglucosyl-1,2 diisohexadecanoylglycerol + UDPglucose ⇌ Diglucosyl-1,2 diisohexadecanoylglycerol + proton + UDP  (cytosol)
   Genes: TV46_RS05020

30. Myristoyl-UDP-glucosyltransferase monoglucosyl
   1,2-Diacyl-sn-glycerol (ditetradecanoyl, n-C14:0) + UDPglucose ⇌ proton + Monoglucosyl-1,2 dimyristoylglycerol + UDP  (cytosol)
   Genes: TV46_RS05020

31. Myristoyl-UDP-glucosyltransferase diglucosyl
   Monoglucosyl-1,2 dimyristoylglycerol + UDPglucose ⇌ Diglucosyl-1,2 dimyristoylglycerol + proton + UDP  (cytosol)
   Genes: TV46_RS05020

32. phosphoglucosamine mutase, EC 5.4.2.10
   D-Glucosamine 1-phosphate ⇌ D-Glucosamine 6-phosphate  (cytosol)
   Genes: TV46_RS00500

33. Palmitoyl-UDP-glucosyltransferase monoglucosyl
   1,2-Diacyl-sn-glycerol (dihexadecanoyl, n-C16:0) + UDPglucose ⇌ proton + Monoglucosyl-1,2 dipalmitoylglycerol + UDP  (cytosol)
   Genes: TV46_RS05020

34. Palmitoyl-UDP-glucosyltransferase diglucosyl
   Monoglucosyl-1,2 dipalmitoylglycerol + UDPglucose ⇌ Diglucosyl-1,2 dipalmitoylglycerol + proton + UDP  (cytosol)
   Genes: TV46_RS05020

35. Stearoyl-glycerol-3-phosphate O-acyltransferase
   Glycerol 3-phosphate + Stearoyl-CoA (n-C18:0CoA) → 1-octadecanoyl-sn-glycerol 3-phosphate + Coenzyme A  (cytosol)
   Genes: TV46_RS07745 and unknown gene

36. Stearoyl-UDP-glucosyltransferase monoglucosyl
   1,2-Diacyl-sn-glycerol (dioctadecanoyl, n-C18:0) + UDPglucose → proton + Monoglucosyl-1,2 distearoylglycerol + UDP  (cytosol)
   Genes: TV46_RS05020

37. Stearoyl-UDP-glucosyltransferase diglucosyl
   Monoglucosyl-1,2 distearoylglycerol + UDPglucose → Diglucosyl-1,2 distearoylglycerol + proton + UDP  (cytosol)
   Genes: TV46_RS05020

38. stearoyl-lipoteichoic acid synthesis (n=24), linked, unsubstituted, EC 2.7.8.12
   24 CDPglycerol + Diglucosyl-1,2 distearoylglycerol ⇌ 24 CMP + 24 proton + Stearoyllipoteichoic acid (n=24), linked, unsubstituted  (cytosol)

39. Stearoyl-lipoteichoic acsd synthesis n=24 linked glucose substituted
   Stearoyllipoteichoic acid (n=24), linked, unsubstituted + 24 UDPglucose ⇌ 24 proton + Stearoyllipoteichoic acid (n=24), linked, glucose substituted + 24 UDP  (cytosol)

40. Stearoyl-lipoteichoic acid synthesis n=24 unlinked D-alanine substituted
   24 D-alanine + 24 ATP + Stearoyllipoteichoic acid (n=24), linked, unsubstituted → 24 AMP + 24 Water + 24 Diphosphate + Stearoyllipoteichoic acid (n=24), linked, D-alanine substituted  (cytosol)

41. stearoyl-lipoteichoic acid synthesis (n=24), linked, N-acetylglucosamine substituted, EC 2.7.8.-
   Stearoyllipoteichoic acid (n=24), linked, unsubstituted + 24 UDP-N-acetyl-alpha-D-glucosamine(2-) ⇌ 24 proton + Stearoyllipoteichoic acid (n=24), linked, N-acetyl-D-glucosamine + 24 UDP  (cytosol)
   Genes: TV46_RS05115

42. Tetradecanoyl-CoA(myristoyl)-glycerol-3-phosphate O-acyltransferase
   Glycerol 3-phosphate + Tetradecanoyl-CoA (n-C14:0CoA) ⇌ 1-tetradecanoyl-sn-glycerol 3-phosphate + Coenzyme A  (cytosol)
   Genes: TV46_RS07745 and unknown gene

43. DTDP-4-Dehydrorhamnose 3, 5-Epimerase, EC 5.1.3.13
   dTDP-4-dehydro-6-deoxy-alpha-D-glucose(2-) → dTDP-4-dehydro-6-deoxy-L-mannose(2-)  (cytosol)
   Genes: TV46_RS12870

44. anteisoheptadecanoyl-lipoteichoic acid synthesis (n=24), linked, unsubstituted, EC 2.7.8.12
   24 CDPglycerol + Diglucosyl-1,2 dianteisoheptadecanoylglycerol ⇌ Anteisoheptadecanoyllipoteichoic acid (n=24), linked, unsubstituted + 24 CMP + 24 proton  (cytosol)

45. Anteisoheptadecanoyl-lipoteichoic acid synthesis n=24 linked glucose substituted
   Anteisoheptadecanoyllipoteichoic acid (n=24), linked, unsubstituted + 24 UDPglucose ⇌ Anteisoheptadecanoyllipoteichoic acid (n=24), linked, glucose substituted + 24 proton + 24 UDP  (cytosol)

46. Anteisoheptadecanoyl-lipoteichoic acid synthesis n=24 unlinked D-alanine substituted
   Anteisoheptadecanoyllipoteichoic acid (n=24), linked, unsubstituted + 24 D-alanine + 24 ATP → Anteisoheptadecanoyllipoteichoic acid (n=24), linked, D-alanine substituted + 24 AMP + 24 Water + 24 Diphosphate  (cytosol)

47. anteisoheptadecanoyl-lipoteichoic acid synthesis (n=24), linked, N-acetylglucosamine substituted, EC 2.7.8.-
   Anteisoheptadecanoyllipoteichoic acid (n=24), linked, unsubstituted + 24 UDP-N-acetyl-alpha-D-glucosamine(2-) ⇌ Anteisoheptadecanoyllipoteichoic acid (n=24), linked, N-acetyl-D-glucosamine + 24 proton + 24 UDP  (cytosol)
   Genes: TV46_RS05115

48. myristoyl-lipoteichoic acid synthesis (n=24), linked, N-acetylglucosamine substituted, EC 2.7.8.-
   Myristoyllipoteichoic acid (n=24), linked, unsubstituted + 24 UDP-N-acetyl-alpha-D-glucosamine(2-) ⇌ 24 proton + Myristoyllipoteichoic acid (n=24), linked, N-acetyl-D-glucosamine + 24 UDP  (cytosol)
   Genes: TV46_RS05115

49. palmitoyl-lipoteichoic acid synthesis (n=24), linked, N-acetylglucosamine substituted, EC 2.7.8.-
   Palmitoyllipoteichoic acid (n=24), linked, unsubstituted + 24 UDP-N-acetyl-alpha-D-glucosamine(2-) ⇌ 24 proton + Palmitoyllipoteichoic acid (n=24), linked, N-acetyl-D-glucosamine + 24 UDP  (cytosol)
   Genes: TV46_RS05115

50. anteisopentadecanoyl-lipoteichoic acid synthesis (n=24), linked, N-acetylglucosamine substituted, EC 2.7.8.-
   Anteisopentadecanoyllipoteichoic acid (n=24), linked, unsubstituted + 24 UDP-N-acetyl-alpha-D-glucosamine(2-) ⇌ Anteisopentadecanoyllipoteichoic acid (n=24), linked, N-acetyl-D-glucosamine + 24 proton + 24 UDP  (cytosol)
   Genes: TV46_RS05115

51. isotetradecanoyl-lipoteichoic acid synthesis (n=24), linked, N-acetylglucosamine substituted, EC 2.7.8.-
   Isotetradecanoyllipoteichoic acid (n=24), linked, unsubstituted + 24 UDP-N-acetyl-alpha-D-glucosamine(2-) ⇌ 24 proton + Isotetradecanoyllipoteichoic acid (n=24), linked, N-acetyl-D-glucosamine + 24 UDP  (cytosol)
   Genes: TV46_RS05115

52. isopentadecanoyl-lipoteichoic acid synthesis (n=24), linked, N-acetylglucosamine substituted, EC 2.7.8.-
   Isopentadecanoyllipoteichoic acid (n=24), linked, unsubstituted + 24 UDP-N-acetyl-alpha-D-glucosamine(2-) ⇌ 24 proton + Isopentadecanoyllipoteichoic acid (n=24), linked, N-acetyl-D-glucosamine + 24 UDP  (cytosol)
   Genes: TV46_RS05115

53. isohexadecanoyl-lipoteichoic acid synthesis (n=24), linked, N-acetylglucosamine substituted, EC 2.7.8.-
   Isohexadecanoyllipoteichoic acid (n=24), linked, unsubstituted + 24 UDP-N-acetyl-alpha-D-glucosamine(2-) ⇌ 24 proton + Isohexadecanoyllipoteichoic acid (n=24), linked, N-acetyl-D-glucosamine + 24 UDP  (cytosol)
   Genes: TV46_RS05115

54. UDP-N-acetylenolpyruvoylglucosamine reductase, EC 1.1.1.158
   proton + Nicotinamide adenine dinucleotide phosphate - reduced + UDP-N-acetyl-3-O-(1-carboxyvinyl)-D-glucosamine → Nicotinamide adenine dinucleotide phosphate + UDP-N-acetylmuramate  (cytosol)
   Genes: TV46_RS12465

55. UDP-N-acetylmuramoyl-L-alanine synthetase, EC 6.3.2.8
   L-alanine + ATP + UDP-N-acetylmuramate → ADP + proton + hydrogenphosphate + UDP-N-acetylmuramoyl-L-alanine  (cytosol)
   Genes: TV46_RS17050

56. UDP-N-acetylmuramoyl-L-alanyl-D-glutamate synthetase, EC 6.3.2.9
   ATP + D-Glutamate + UDP-N-acetylmuramoyl-L-alanine → ADP + proton + hydrogenphosphate + UDP-N-acetylmuramoyl-L-alanyl-D-glutamate  (cytosol)
   Genes: TV46_RS17285

57. UDP-N-acetylmuramoyl-L-alanyl-D-glutamyl-meso-2,6-diaminopimelate synthetase, EC 6.3.2.13
   meso-2,6-Diaminoheptanedioate + ATP + UDP-N-acetylmuramoyl-L-alanyl-D-glutamate → ADP + proton + hydrogenphosphate + UDP-N-acetylmuramoyl-L-alanyl-D-gamma-glutamyl-meso-2,6-diaminopimelate  (cytosol)
   Genes: TV46_RS07480 or TV46_RS13585

58. UDP-N-acetylmuramoyl-L-alanyl-D-glutamyl-meso-2,6-diaminopimeloyl-D-alanyl-D-alanine synthetase, EC 6.3.2.15
   D-Alanyl-D-alanine + ATP + UDP-N-acetylmuramoyl-L-alanyl-D-gamma-glutamyl-meso-2,6-diaminopimelate → ADP + proton + hydrogenphosphate + UDP-N-acetylmuramoyl-L-alanyl-D-glutamyl-meso-2,6-diaminopimeloyl-D-alanyl-D-alanine  (cytosol)

59. Undecaprenyl diphosphate synthase, EC 2.5.1.31
   Farnesyl diphosphate + 8 Isopentenyl diphosphate → 8 Diphosphate + Undecaprenyl diphosphate  (cytosol)
   Genes: TV46_RS07620 or TV46_RS16330

Subsystem: Cell wall biosynthesis